EMBL GEMs Bacillus dielmoensis: Carbohydrates and related molecules
Organism: Bacillus dielmoensis
15 reactions and 15 genes.
The model file names no subsystems; reactions are grouped by the subsystem or pathway that their identifiers have in BiGG, VMH, KEGG or MetaCyc, so a group may be only a fragment of its pathway.

1. Aldehyde dehydrogenase  propanal  NAD (ALDD3)
   H2O + NAD+ + Propanal => 2 H+ + NADH + Propionate (n-C3:0)  (cytosol)
   Genes: WP_042454124.1 or WP_042461925.1

2. Aldehyde dehydrogenase  aminoacetaldehyde  NAD (ALDD31_1)
   H2O + NAD+ + Aminoacetaldehyde => Glycine + H+ + NADH  (cytosol)
   Genes: WP_042454124.1 or WP_042461925.1

3. Aldehyde dehydrogenase  hexanal  NAD (ALDD6), EC 1.2.1.3, 1.2.1.36, 1.2.1.48
   H2O + NAD+ + Hexanal => 2 H+ + Hexanoate (n-C6:0) + NADH  (cytosol)
   Genes: WP_042454124.1 or WP_042461925.1

4. Arabinose reductase (ARABRr), EC 1.1.1.2, 1.1.1.21
   L-Arabinose + H+ + NADPH <=> NADP+ + L Arabinitol  (cytosol)
   Genes: WP_042459973.1 or WP_042463962.1

5. Beta glucosidase  cellobiose (BG_CELLB), EC 3.2.1.21, 3.2.1.74
   H2O + Cellobiose => 2 D-Glucose  (extracellular space)
   Genes: WP_042461591.1

6. Beta glucosidase  methyl alpha D glucoside (BG_MADG), EC 3.2.1.21
   H2O + Alpha Methyl D glucoside => D-Glucose + Methanol  (extracellular space)
   Genes: WP_042461591.1

7. Beta glucosidase (BG_MBDG), EC 3.2.1.21
   H2O + Beta Methylglucoside => D-Glucose + Methanol  (extracellular space)
   Genes: WP_042461591.1

8. Glyoxalate carboligase (GLXCBL), EC 4.1.1.47
   2 Glyoxylate + H+ => CO2 + 2 Hydroxy 3 oxopropanoate  (cytosol)

9. 2 hydroxy 3 oxopropionate reductase  NAD (HOXPRx), EC 1.1.1, 1.1.1.60
   (R)-Glycerate + NAD+ <=> H+ + NADH + 2 Hydroxy 3 oxopropanoate  (cytosol)
   Genes: WP_042455961.1

10. Gluconokinase (GNKr), EC 2.7.1.12
   ATP + D Gluconate => 6-Phospho-D-gluconate + ADP + H+  (cytosol)
   Genes: WP_042455123.1

11. Inositol catabolic reactions  lumped (INSCR)
   ATP + 2-Inosose => ADP + Dihydroxyacetone phosphate + 2 H+ + Malonate semialdehyde  (cytosol)

12. Alpha N arabinofuranosidase (LAAF)
   3 H2O + Alpha L Arabinan => 3 L-Arabinose  (extracellular space)
   Genes: WP_042456056.1 or WP_042461927.1

13. Salicin 6 phosphate glucohydrolase (S6PG), EC 3.2.1.86
   H2O + Salicin 6-phosphate => D-Glucose 6-phosphate + 2 Hydroxymethyl phenol  (cytosol)
   Genes: WP_042454671.1 or WP_042456967.1

14. Succinate dehydrogenase (SUCD5_BS)
   FADH2 [cytosol] + 2 H+ [extracellular space] + Menaquinone 7 [cytosol] => FAD [cytosol] + 2 H+ [cytosol] + Menaquinol 7 [cytosol]
   Genes: WP_042459339.1 and WP_042459342.1 and WP_042459345.1

15. Tartrate decarboxylase (TARTDC), EC 4.1.1.73
   H+ + L-tartrate => CO2 + (R)-Glycerate  (cytosol)
   Genes: WP_042454081.1

Genes: WP_042454124.1, WP_042461925.1, WP_042459973.1, WP_042463962.1, WP_042461591.1, WP_042455123.1, WP_042455961.1, WP_042456056.1, WP_042461927.1, WP_042454671.1, WP_042456967.1, WP_042459339.1, WP_042459342.1, WP_042459345.1, WP_042454081.1